Fatty acid biosynthesis in Streptomyces triticiradicis

Class: Lipid metabolism. Proteins placed by automatic annotation (unreviewed entries).

Member: beta-ketoacyl-[acyl-carrier-protein] synthase III (EC 2.3.1.180). Genes: fabH (F8144_32355, A0A7J5D798), fabH (F8144_13265, A0A7J5DHQ6), fabH (F8144_05890, A0A7J5DMC2)
  malonyl-[ACP] + acetyl-CoA + H(+) = 3-oxobutanoyl-[ACP] + CO2 + CoA [RHEA:12080]
Member: 3-oxoacyl-[acyl-carrier-protein] reductase (EC 1.1.1.100). Genes: fabG (F8144_18495, A0A7J5DFK7)
  a (3R)-hydroxyacyl-[ACP] + NADP(+) = a 3-oxoacyl-[ACP] + NADPH + H(+) [RHEA:17397]
Member: beta-ketoacyl-[acyl-carrier-protein] synthase I (EC 2.3.1.41); beta-ketoacyl-[acyl-carrier-protein] synthase II (EC 2.3.1.179). Genes: fabF (F8144_05880, A0A7J5DMD8)
  a fatty acyl-[ACP] + malonyl-[ACP] + H(+) = a 3-oxoacyl-[ACP] + holo-[ACP] + CO2 [RHEA:22836]
  (9Z)-hexadecenoyl-[ACP] + malonyl-[ACP] + H(+) = 3-oxo-(11Z)-octadecenoyl-[ACP] + holo-[ACP] + CO2 [RHEA:55040]
Other members. Genes: acpP (F8144_05885, A0A7J5DMI5)
